Organism: Candidatus Kaiserbacteria bacterium, genome GCA_017134395.1 (Other_Bacteria); 1 of 10 orthologous groups of one pathway present.

- MetK, S-adenosylmethionine synthetase (COG0192; EC 2.5.1.6): JXR01_03250 (QSH39294.1, 327 aa)
  L-methionine + ATP + H2O = S-adenosyl-L-methionine + phosphate + diphosphate
Not found in this genome: ThrA (COG0460), MetA (COG1897), MetC (COG0626), MET2 (COG2021), MET17 (COG2873), MetE (COG0620), MetH1 (COG0646), MetH2 (COG1410), MetK2 (COG1812)

Pathway or system: Methionine biosynthesis.
